MapMan bin: Protein modification > glycosylation > N-linked glycosylation > dolichol-phosphate-glucose synthase (ALG5)
Species: Acer truncatum
Database: MapMan bin assignment (PLAZA 5.0)
Identifier: 18.1.1.3
Parent bin: Protein modification > glycosylation > N-linked glycosylation

Genes assigned to this bin (2):
- Atru.chr12.475
- Atru.chr12.453
